Organism: Zostera marina
Source: MapMan bin assignment (PLAZA 5.0)

Genes assigned to this bin (1):
- Zosma03g30710

MapMan bin: RNA biosynthesis > RNA polymerase II-dependent transcription > transcription co-activation > SAGA complex > component CHR5
Identifier: 15.3.4.3.4
Parent bin: RNA biosynthesis > RNA polymerase II-dependent transcription > transcription co-activation > SAGA complex
